Organism: Xenopus tropicalis

Inferred computationally, by protein orthology, from the curated human pathway; names of forms and residue numbers follow that pathway's proteins.

Steps, following the curated links (steps without a link are placed after those that make their inputs):

Reaction 1: RAC1,RAC2,RHOG activate PI3K
Reaction: PI3K alpha [cytosol] + RAC1:GTP,RAC2:GTP,RHOG:GTP [plasma membrane] → RAC1:GTP,RAC2:GTP,RHOG:GTP:PI3K alpha [plasma membrane]
Where:
  PI3K alpha = complex of PIK3CA, PI3K-regulatory subunits
  PI3K-regulatory subunits = any of PIK3R1, PIK3R2, PIK3R3
  RAC1:GTP,RAC2:GTP,RHOG:GTP = any of RAC2:GTP, RHOG:GTP
  RAC2:GTP = complex of GTP, RAC2
  RHOG:GTP = complex of GTP, RHOG
  RAC1:GTP,RAC2:GTP,RHOG:GTP:PI3K alpha = complex of PI3K alpha, RAC1:GTP,RAC2:GTP,RHOG:GTP
PMID: 11803464, 8645157, 7627555, 7744773
Followed by: step 2
Leads on, in another pathway, to: PI3K alpha, beta, gamma convert PIP2 to PIP3

Reaction 2: PI3K phosphorylates PIP2 to PIP3
Reaction: ATP [cytosol] + PIP2 [plasma membrane] → ADP [cytosol] + PIP3 [plasma membrane]
Enzyme or catalyst: Activator:PI3K [plasma membrane], 1-phosphatidylinositol-4,5-bisphosphate 3-kinase activity (EC 2.7.1.153)
Where:
  PIP2 = 1-phosphatidyl-1D-myo-inositol 4,5-bisphosphate(5-)
  PIP3 = 1-phosphatidyl-1D-myo-inositol 3,4,5-trisphosphate(7-)
  Activator:PI3K = any of PI3K:p-KIT:sSCF dimer:p-KIT, CD28:PI3K, PDGF:Phospho-PDGF receptor dimer:PI3K, Phospho-IRS1/2:PI3K(p85:p110), EGF:p-EGFR:p-ERBB2:GRB2:GAB1:PI3K, NRGs/EGFLs:p-ERBB4cyt1:p-ERBB2:PI3K, PI3K:p-ERBB4cyt1, EGF-like ligands:p-6Y-EGFR:GRB2:p-5Y-GAB1:PI3K, ICOS:PI3K, Activated FGFR1:p-FRS2:GRB2:GAB1:PI3K, Activated FGFR2:p-FRS2:GRB2:GAB1:PI3K, Activated FGFR3:p-FRS2:GRB2:GAB1:PI3K, Activated FGFR4:p-FRS2:GRB2:GAB1:PI3K, Activated FGFR1:p-FRS2:p-PTPN11:GRB2:GAB1:PI3K, Activated FGFR2:p-FRS2:p-PTPN11:GRB2:GAB1:PI3K, Activated FGFR3:p-FRS2:p-PTPN11:GRB2:GAB1:PI3K, HGF:p-4Y-MET:p-5Y-GAB1, HGF:p-4Y-MET:GRB2-1:p-5Y-GAB1:PI3K, ESRs:STRN:ESTG:MyrG-pY419 SRC:PI3K alpha, RAC1:GTP,RAC2:GTP,RHOG:GTP:PI3K alpha, Active FLT3:GRB2:p-Y GAB2:PI3K, BDNF,NTF4:p-5Y-NTRK2:GRB2:GAB1:PIK3CA:PIK3R1, NTF3:p-5Y-NTRK3 homodimer:PI3K
  PI3K:p-KIT:sSCF dimer:p-KIT = complex of p-7Y-KIT:sSCF dimer:p-7Y-KIT, PI3K alpha
  p-7Y-KIT:sSCF dimer:p-7Y-KIT = complex of 2 p-7Y-KIT (kit), sSCF dimer
  p-7Y-KIT (kit): with O4'-phospho-L-tyrosine at 568, O4'-phospho-L-tyrosine at 570, O4'-phospho-L-tyrosine at 703, O4'-phospho-L-tyrosine at 721, O4'-phospho-L-tyrosine at 730, O4'-phospho-L-tyrosine at 823, O4'-phospho-L-tyrosine at 936
  sSCF dimer = complex of 2 kitlg(26-190)
  CD28:PI3K = complex of phospho CD28:B7-1/B7-2, Class 1A PI3Ks
  phospho CD28:B7-1/B7-2 = complex of 2 FYN,LCK, B7-1 homodimer/ B7-2, Phospho CD28 homodimer
  FYN,LCK = any of FYN, LCK
  B7-1 homodimer/ B7-2 = any of CD80 dimer, CD86
  CD80 dimer = complex of 2 cd86
  Phospho CD28 homodimer = complex of 2 phospho-cd28
  phospho-cd28: with O4'-phospho-L-tyrosine at 191
  Class 1A PI3Ks = any of PI3K gamma, PI3K alpha, PI3K beta
  PI3K gamma = complex of PI3-kinase gamma, regulatory subunit, PIK3CG
  PI3-kinase gamma, regulatory subunit = any of PIK3R5, PIK3R6
  PI3K beta = complex of PI3K-regulatory subunits, PIK3CB
  PDGF:Phospho-PDGF receptor dimer:PI3K = complex of PI3K, PDGF:Phospho-PDGF receptor dimer
  PI3K = complex of PI3K-catalytic subunit, PI3K-regulatory subunit
  PI3K-catalytic subunit = any of PIK3CA, PIK3CB
  PI3K-regulatory subunit = any of PIK3R1, PIK3R2
  PDGF:Phospho-PDGF receptor dimer = complex of active PDGF-BB dimer, Phospho- PDGF receptor dimer
  active PDGF-BB dimer = complex of 2 PDGFB (82-190)
  Phospho- PDGF receptor dimer = any of Phospho-alpha receptor homodimer, Phospho-alpha-Phospho-beta receptor heterodimer, Phospho-beta receptor homodimer
  Phospho-alpha receptor homodimer = complex of 2 p-11Y-PDGFRA (pdgfra)
  p-11Y-PDGFRA (pdgfra): with O4'-phospho-L-tyrosine at 1018, O4'-phospho-L-tyrosine at 572, O4'-phospho-L-tyrosine at 574, O4'-phospho-L-tyrosine at 720, O4'-phospho-L-tyrosine at 731, O4'-phospho-L-tyrosine at 742, O4'-phospho-L-tyrosine at 754, O4'-phospho-L-tyrosine at 762, O4'-phospho-L-tyrosine at 768, O4'-phospho-L-tyrosine at 988, O4'-phospho-L-tyrosine at 849
  Phospho-alpha-Phospho-beta receptor heterodimer = complex of p-11Y-PDGFRA (pdgfra), p-12Y-PDGFRB (pdgfrb)
  p-12Y-PDGFRB (pdgfrb): with O4'-phospho-L-tyrosine at 1009, O4'-phospho-L-tyrosine at 1021, O4'-phospho-L-tyrosine at 579, O4'-phospho-L-tyrosine at 581, O4'-phospho-L-tyrosine at 716, O4'-phospho-L-tyrosine at 740, O4'-phospho-L-tyrosine at 751, O4'-phospho-L-tyrosine at 763, O4'-phospho-L-tyrosine at 771, O4'-phospho-L-tyrosine at 775, O4'-phospho-L-tyrosine at 778, O4'-phospho-L-tyrosine at 857
  Phospho-beta receptor homodimer = complex of 2 p-12Y-PDGFRB (pdgfrb)
  Phospho-IRS1/2:PI3K(p85:p110) = complex of PI3K, Phospho-IRS1/2 (by TRKA)
  Phospho-IRS1/2 (by TRKA) = any of p-Y-IRS1, p-Y-IRS2
  p-Y-IRS1: with O4'-phospho-L-tyrosine
  p-Y-IRS2: with O4'-phospho-L-tyrosine
  EGF:p-EGFR:p-ERBB2:GRB2:GAB1:PI3K = complex of PIK3CA, EGF:p-EGFR:p-ERBB2:GRB2:GAB1:PIK3R1
  EGF:p-EGFR:p-ERBB2:GRB2:GAB1:PIK3R1 = complex of PIK3R1, EGF:p-EGFR:p-ERBB2:GRB2:GAB1
  EGF:p-EGFR:p-ERBB2:GRB2:GAB1 = complex of Ghost homologue of Phosphorylated ERBB2:EGFR heterodimers, GRB2:GAB1
  GRB2:GAB1 = complex of GRB2-1, GAB1
  NRGs/EGFLs:p-ERBB4cyt1:p-ERBB2:PI3K = complex of Ghost homologue of Phosphorylated ERBB2:ERBB4cyt1 heterodimers, PIK3CA:PIK3R1
  PIK3CA:PIK3R1 = complex of PIK3R1, PIK3CA
  PI3K:p-ERBB4cyt1 = complex of PIK3CA:PIK3R1, p-ERBB4cyt1 homodimers
  p-ERBB4cyt1 homodimers = any of p-ERBB4jmAcyt1, p-ERBB4jmBcyt1
  p-ERBB4jmAcyt1 = complex of 2 NRGs/EGF-like ligands:P-ERBB4jmAcyt1
  NRGs/EGF-like ligands:P-ERBB4jmAcyt1 = complex of p-Y1056,Y1188,Y1242-ERBB4 JM-A CYT-1 isoform (erbb4), EGF-like growth factors
  p-Y1056,Y1188,Y1242-ERBB4 JM-A CYT-1 isoform (erbb4): with O4'-phospho-L-tyrosine at 1056, O4'-phospho-L-tyrosine at 1188, O4'-phospho-L-tyrosine at 1242
  EGF-like growth factors = any of BTC(32-111), HBEGF(63-148)
  p-ERBB4jmBcyt1 = complex of 2 NRGs/EGF-like ligands:P-ERBB4jmBcyt1
  NRGs/EGF-like ligands:P-ERBB4jmBcyt1 = complex of p-Y1046,Y1178,Y1232-ERBB4 JM-B CYT-1 isoform (erbb4), EGF-like growth factors
  p-Y1046,Y1178,Y1232-ERBB4 JM-B CYT-1 isoform (erbb4): with O4'-phospho-L-tyrosine at 1046, O4'-phospho-L-tyrosine at 1178, O4'-phospho-L-tyrosine at 1232
  EGF-like ligands:p-6Y-EGFR:GRB2:p-5Y-GAB1:PI3K = complex of PIK3CA:PIK3R1, EGF-like ligands:p-6Y-EGFR:GRB2:p-5Y-GAB1
  EGF-like ligands:p-6Y-EGFR:GRB2:p-5Y-GAB1 = complex of GRB2:p-5Y-GAB1,GRB2:p-5Y-GAB1:PIP3, EGF-like ligands:p-6Y EGFR dimer
  GRB2:p-5Y-GAB1,GRB2:p-5Y-GAB1:PIP3 = any of GRB2:Phospho-GAB1, GRB2:p-5Y-GAB1:PIP3
  GRB2:Phospho-GAB1 = complex of GRB2-1, p-5Y-GAB1
  p-5Y-GAB1: with O4'-phospho-L-tyrosine at 627, O4'-phospho-L-tyrosine at 659, O4'-phospho-L-tyrosine at 447, O4'-phospho-L-tyrosine at 472, O4'-phospho-L-tyrosine at 589
  GRB2:p-5Y-GAB1:PIP3 = complex of GRB2:Phospho-GAB1, PIP3
  EGF-like ligands:p-6Y EGFR dimer = complex of 2 EGF-like ligands, 2 p-6Y-EGFR (egfr)
  EGF-like ligands = any of EGF, TGFA(40-89), AREG, BTC(32-111), HBEGF(63-148)
  p-6Y-EGFR (egfr): with O4'-phospho-L-tyrosine at 1016, O4'-phospho-L-tyrosine at 1069, O4'-phospho-L-tyrosine at 1092, O4'-phospho-L-tyrosine at 1110, O4'-phospho-L-tyrosine at 1172, O4'-phospho-L-tyrosine at 1197
  ICOS:PI3K = complex of phospho-icos homologue A0A6I8RF66, Class 1A PI3Ks
  phospho-icos homologue A0A6I8RF66: with O4'-phospho-L-tyrosine at 180
  Activated FGFR1:p-FRS2:GRB2:GAB1:PI3K = complex of PIK3CA, Activated FGFR1:p-FRS2:GRB2:GAB1:PIK3R1
  Activated FGFR1:p-FRS2:GRB2:GAB1:PIK3R1 = complex of Activated FGFR1:p-FRS2, GRB2:GAB1:PIK3R1
  Activated FGFR1:p-FRS2 = complex of Activated FGFR1, phospho-frs2(1-508) {O4'-phospho-L-tyrosine at 436, O4'-phospho-L-tyrosine at 196, O4'-phospho-L-tyrosine at 306, O4'-phospho-L-tyrosine at 349, O4'-phospho-L-tyrosine at 392, O4'-phospho-L-tyrosine at 471}
  Activated FGFR1 = any of Activated FGFR1b homodimer, Activated FGFR1c homodimer, Activated FGFR1c bound to FGF23:Klotho
  Activated FGFR1b homodimer = complex of p-8Y-FGFR1b dimer, 2 FGFR1b-binding FGFs, HS
  p-8Y-FGFR1b dimer = complex of 2 p-8Y-FGFR1b (fgfr1)
  p-8Y-FGFR1b (fgfr1): with O4'-phospho-L-tyrosine at 463, O4'-phospho-L-tyrosine at 583, O4'-phospho-L-tyrosine at 585, O4'-phospho-L-tyrosine at 653, O4'-phospho-L-tyrosine at 654, O4'-phospho-L-tyrosine at 730, O4'-phospho-L-tyrosine at 766, O4'-phospho-L-tyrosine at 776
  FGFR1b-binding FGFs = any of FGF1, FGF2(143-288), FGF3, FGF10, FGF22
  HS = heparan sulfate
  Activated FGFR1c homodimer = complex of 2 p-8Y-FGFR1c (fgfr1), HS, 2 FGFR1c-binding FGFs
  p-8Y-FGFR1c (fgfr1): with O4'-phospho-L-tyrosine at 463, O4'-phospho-L-tyrosine at 583, O4'-phospho-L-tyrosine at 585, O4'-phospho-L-tyrosine at 653, O4'-phospho-L-tyrosine at 654, O4'-phospho-L-tyrosine at 730, O4'-phospho-L-tyrosine at 766, O4'-phospho-L-tyrosine at 776
  FGFR1c-binding FGFs = any of FGF1, FGF2(143-288), FGF4, FGF5-1, FGF6, FGF8-1, FGF9, fgf23.2 {O-(N-acetylamino)galactosyl-L-threonine at 178}
  Activated FGFR1c bound to FGF23:Klotho = complex of 2 Klotho bound to FGF23, 2 p-8Y-FGFR1c (fgfr1), HS
  Klotho bound to FGF23 = complex of fgf23.2, Klotho homodimer
  Klotho homodimer = complex of 2 Klotho
  Klotho = any of Membrane-bound Klotho homodimer, Secreted Klotho homodimer
  Membrane-bound Klotho homodimer = complex of 2 KL-1
  Secreted Klotho homodimer = complex of 2 KL-2
  GRB2:GAB1:PIK3R1 = complex of PIK3R1, GRB2:GAB1
  Activated FGFR2:p-FRS2:GRB2:GAB1:PI3K = complex of Activated FGFR2:p-FRS2:GRB2:GAB1:PIK3R1, PIK3CA
  Activated FGFR2:p-FRS2:GRB2:GAB1:PIK3R1 = complex of Activated FGFR2:p-FRS2, GRB2:GAB1:PIK3R1
  Activated FGFR2:p-FRS2 = complex of Activated FGFR2, phospho-frs2(1-508) {O4'-phospho-L-tyrosine at 436, O4'-phospho-L-tyrosine at 196, O4'-phospho-L-tyrosine at 306, O4'-phospho-L-tyrosine at 349, O4'-phospho-L-tyrosine at 392, O4'-phospho-L-tyrosine at 471}
  Activated FGFR2 = any of Activated FGFR2b homodimer bound to FGF, Activated FGFR2c homodimer bound to FGF
  Activated FGFR2b homodimer bound to FGF = any of Activated FGFR2b long homodimer, Activated FGFR2b short homodimer bound to FGF
  Activated FGFR2b long homodimer = complex of 2 p-8Y-FGFR2-3 (fgfr2), 2 FGFR2b-binding FGFs, HS
  p-8Y-FGFR2-3 (fgfr2): with O4'-phospho-L-tyrosine at 467, O4'-phospho-L-tyrosine at 587, O4'-phospho-L-tyrosine at 589, O4'-phospho-L-tyrosine at 657, O4'-phospho-L-tyrosine at 658, O4'-phospho-L-tyrosine at 734, O4'-phospho-L-tyrosine at 770, O4'-phospho-L-tyrosine at 780
  FGFR2b-binding FGFs = any of FGF1, FGF3, FGF10, FGF22
  Activated FGFR2b short homodimer bound to FGF = complex of 2 FGFR2b-binding FGFs, HS, 2 phospho-Phosphorylated Fibroblast growth factor receptor 2b short (fgfr2)
  phospho-Phosphorylated Fibroblast growth factor receptor 2b short (fgfr2): with O4'-phospho-L-tyrosine at 465, O4'-phospho-L-tyrosine at 585, O4'-phospho-L-tyrosine at 587, O4'-phospho-L-tyrosine at 655, O4'-phospho-L-tyrosine at 656, O4'-phospho-L-tyrosine at 732, O4'-phospho-L-tyrosine at 768, O4'-phospho-L-tyrosine at 777
  Activated FGFR2c homodimer bound to FGF = any of Activated FGFR2c long homodimer, Activated FGFR2c short homodimer bound to FGF
  Activated FGFR2c long homodimer = complex of 2 FGFR2c-binding FGFs, 2 p-8Y-FGFR2c long (fgfr2), HS
  FGFR2c-binding FGFs = any of FGF1, FGF2(143-288), FGF4, FGF5-1, FGF6, FGF8-1, FGF9, FGF16, fgf23.2 {O-(N-acetylamino)galactosyl-L-threonine at 178}
  p-8Y-FGFR2c long (fgfr2): with O4'-phospho-L-tyrosine at 466, O4'-phospho-L-tyrosine at 586, O4'-phospho-L-tyrosine at 588, O4'-phospho-L-tyrosine at 656, O4'-phospho-L-tyrosine at 657, O4'-phospho-L-tyrosine at 733, O4'-phospho-L-tyrosine at 769, O4'-phospho-L-tyrosine at 779
  Activated FGFR2c short homodimer bound to FGF = complex of 2 p-8Y-FGFR2-5 (fgfr2), 2 FGFR2c-binding FGFs, HS
  p-8Y-FGFR2-5 (fgfr2): with O4'-phospho-L-tyrosine at 464, O4'-phospho-L-tyrosine at 584, O4'-phospho-L-tyrosine at 586, O4'-phospho-L-tyrosine at 654, O4'-phospho-L-tyrosine at 655, O4'-phospho-L-tyrosine at 731, O4'-phospho-L-tyrosine at 767, O4'-phospho-L-tyrosine at 777
  Activated FGFR3:p-FRS2:GRB2:GAB1:PI3K = complex of Activated FGFR3:p-FRS2:GRB2:GAB1:PIK3R1, PIK3CA
  Activated FGFR3:p-FRS2:GRB2:GAB1:PIK3R1 = complex of GRB2:GAB1:PIK3R1, Activated FGFR3:p-FRS2
  Activated FGFR3:p-FRS2 = complex of phospho-frs2(1-508) {O4'-phospho-L-tyrosine at 436, O4'-phospho-L-tyrosine at 196, O4'-phospho-L-tyrosine at 306, O4'-phospho-L-tyrosine at 349, O4'-phospho-L-tyrosine at 392, O4'-phospho-L-tyrosine at 471}, Activated FGFR3
  Activated FGFR3 = any of Activated FGFR3b homodimer, Activated FGFR3c homodimer
  Activated FGFR3b homodimer = complex of 2 FGFR3b-binding FGFs, HS, 2 p-6Y-FGFR3b (fgfr3)
  FGFR3b-binding FGFs = any of FGF1, FGF8-1, FGF9
  p-6Y-FGFR3b (fgfr3): with O4'-phospho-L-tyrosine at 579, O4'-phospho-L-tyrosine at 649, O4'-phospho-L-tyrosine at 650, O4'-phospho-L-tyrosine at 726, O4'-phospho-L-tyrosine at 762, O4'-phospho-L-tyrosine at 772
  Activated FGFR3c homodimer = complex of 2 FGFR3c-binding FGFs, 2 p-6Y-FGFR3c (fgfr3), HS
  FGFR3c-binding FGFs = any of FGF1, FGF2(143-288), FGF4, FGF5-1, FGF8-1, FGF9, FGF16, fgf23.2 {O-(N-acetylamino)galactosyl-L-threonine at 178}
  p-6Y-FGFR3c (fgfr3): with O4'-phospho-L-tyrosine at 577, O4'-phospho-L-tyrosine at 647, O4'-phospho-L-tyrosine at 648, O4'-phospho-L-tyrosine at 724, O4'-phospho-L-tyrosine at 760, O4'-phospho-L-tyrosine at 770
  Activated FGFR4:p-FRS2:GRB2:GAB1:PI3K = complex of PIK3CA, Activated FGFR4:p-FRS2:GRB2:GAB1:PIK3R1
  Activated FGFR4:p-FRS2:GRB2:GAB1:PIK3R1 = complex of Activated FGFR4:p-FRS2, GRB2:GAB1:PIK3R1
  Activated FGFR4:p-FRS2 = complex of Activated FGFR4, phospho-frs2(1-508) {O4'-phospho-L-tyrosine at 436, O4'-phospho-L-tyrosine at 196, O4'-phospho-L-tyrosine at 306, O4'-phospho-L-tyrosine at 349, O4'-phospho-L-tyrosine at 392, O4'-phospho-L-tyrosine at 471}
  Activated FGFR4 = any of Activated FGFR4 homodimer, Activated FGFR4 bound to FGF19:BetaKlotho
  Activated FGFR4 homodimer = complex of 2 FGFR4-binding FGFs, 2 p-5Y-FGFR4 (fgfr4), HS
  FGFR4-binding FGFs = any of FGF1, FGF2(143-288), FGF4, FGF6, FGF8-1, FGF9, FGF16, FGF19, fgf23.2 {O-(N-acetylamino)galactosyl-L-threonine at 178}
  p-5Y-FGFR4 (fgfr4): with O4'-phospho-L-tyrosine at 643, O4'-phospho-L-tyrosine at 642, O4'-phospho-L-tyrosine at 719, O4'-phospho-L-tyrosine at 754, O4'-phospho-L-tyrosine at 764
  Activated FGFR4 bound to FGF19:BetaKlotho = complex of 2 p-5Y-FGFR4 (fgfr4), 2 KLB, 2 FGF19
  Activated FGFR1:p-FRS2:p-PTPN11:GRB2:GAB1:PI3K = complex of Activated FGFR:p-FRS2:p-PTPN11:GRB2:GAB1:PIK3R1, PIK3CA
  Activated FGFR:p-FRS2:p-PTPN11:GRB2:GAB1:PIK3R1 = complex of Activated FGFR1:p-FRS2:p-PTPN11, GRB2:GAB1:PIK3R1
  Activated FGFR1:p-FRS2:p-PTPN11 = complex of Activated FGFR1:p-FRS2, p-Y542,Y580-PTPN11 (ptpn11)
  p-Y542,Y580-PTPN11 (ptpn11): with O4'-phospho-L-tyrosine at 542, O4'-phospho-L-tyrosine at 580
  Activated FGFR2:p-FRS2:p-PTPN11:GRB2:GAB1:PI3K = complex of PIK3CA, Activated FGFR2:p-FRS2:p-PTPN11:GRB2:GAB1:PIK3R1
  Activated FGFR2:p-FRS2:p-PTPN11:GRB2:GAB1:PIK3R1 = complex of Activated FGFR2:p-FRS2:p-PTPN11, GRB2:GAB1:PIK3R1
  Activated FGFR2:p-FRS2:p-PTPN11 = complex of Activated FGFR2:p-FRS2, p-Y542,Y580-PTPN11 (ptpn11)
  Activated FGFR3:p-FRS2:p-PTPN11:GRB2:GAB1:PI3K = complex of PIK3CA, Activated FGFR3:p-FRS2:p-PTPN11:GRB2:GAB1:PIK3R1
  Activated FGFR3:p-FRS2:p-PTPN11:GRB2:GAB1:PIK3R1 = complex of Activated FGFR3:p-FRS2:p-PTPN11, GRB2:GAB1:PIK3R1
  Activated FGFR3:p-FRS2:p-PTPN11 = complex of Activated FGFR3:p-FRS2, p-Y542,Y580-PTPN11 (ptpn11)
  HGF:p-4Y-MET:p-5Y-GAB1, HGF:p-4Y-MET:GRB2-1:p-5Y-GAB1:PI3K = complex of PIK3CA:PIK3R1, HGF:p-4Y-MET:p-5Y-GAB1, HGF:p-4Y-MET:GRB2-1:p-5Y-GAB1
  HGF:p-4Y-MET:p-5Y-GAB1, HGF:p-4Y-MET:GRB2-1:p-5Y-GAB1 = any of HGF:p-4Y-MET dimer:GRB2-1:p-5Y-GAB1, HGF:p-4Y-MET dimer:p-5Y-GAB1
  HGF:p-4Y-MET dimer:GRB2-1:p-5Y-GAB1 = complex of GRB2-1, p-5Y-GAB1, HGF:p-Y1234,Y1235,Y1349,Y1356-MET dimer
  HGF:p-Y1234,Y1235,Y1349,Y1356-MET dimer = complex of 2 HGF dimer:p-Y1234,Y1235,Y1349,Y1356-MET
  HGF dimer:p-Y1234,Y1235,Y1349,Y1356-MET = complex of p-Y1234,Y1235,Y1349,Y1356-MET (met), HGF dimer
  p-Y1234,Y1235,Y1349,Y1356-MET (met): with O4'-phospho-L-tyrosine at 1234, O4'-phospho-L-tyrosine at 1235, O4'-phospho-L-tyrosine at 1349, O4'-phospho-L-tyrosine at 1356
  HGF dimer = complex of HGF(495-728), HGF(32-494)
  HGF:p-4Y-MET dimer:p-5Y-GAB1 = complex of p-5Y-GAB1, HGF:p-Y1234,Y1235,Y1349,Y1356-MET dimer
  ESRs:STRN:ESTG:MyrG-pY419 SRC:PI3K alpha = complex of PI3K alpha, ESRs:STRN:ESTG:MyrG-pY419-SRC
  ESRs:STRN:ESTG:MyrG-pY419-SRC = complex of ESRs:STRN:ESTG, phospho-MyrG-p-Y419-SRC (src)
  ESRs:STRN:ESTG = complex of 2 ESRs, 2 STRN, 2 ESTG
  ESRs = any of ESR1, ESR2
  ESTG = estrogen
  phospho-MyrG-p-Y419-SRC (src): with N-myristoylglycine at 2, O4'-phospho-L-tyrosine at 419
  Active FLT3:GRB2:p-Y GAB2:PI3K = complex of PIK3CA, Active FLT3:GRB2:p-Y-GAB2:PIK3R1
  Active FLT3:GRB2:p-Y-GAB2:PIK3R1 = complex of PIK3R1, Active FLT3:GRB2:p-Y-GAB2
  Active FLT3:GRB2:p-Y-GAB2 = complex of phospho-gab2 {O4'-phospho-L-tyrosine}, Active FLT3: GRB2
  Active FLT3: GRB2 = complex of Active FLT3, GRB2-1
  Active FLT3 = complex of FLT3LG dimer, 2 phospho-Autophosphorylated FLT3 (flt3)
  FLT3LG dimer = complex of 2 Ghost homologue of FLT3LG
  phospho-Autophosphorylated FLT3 (flt3): with O4'-phospho-L-tyrosine at 589, O4'-phospho-L-tyrosine at 591, O4'-phospho-L-tyrosine at 599, O4'-phospho-L-tyrosine at 768, O4'-phospho-L-tyrosine at 955, O4'-phospho-L-tyrosine at 969
  BDNF,NTF4:p-5Y-NTRK2:GRB2:GAB1:PIK3CA:PIK3R1 = complex of BDNF,NTF4:p-5Y-NTRK2, GRB2:GAB1, PIK3CA:PIK3R1
  BDNF,NTF4:p-5Y-NTRK2 = any of BDNF:p-5Y-NTRK2 homodimer, NTF4:p-5Y-NTRK2 homodimer
  BDNF:p-5Y-NTRK2 homodimer = complex of p-5Y-NTRK2 (ntrk2), BDNF:p-5Y-NTRK2
  p-5Y-NTRK2 (ntrk2): with O4'-phospho-L-tyrosine at 516, O4'-phospho-L-tyrosine at 702, O4'-phospho-L-tyrosine at 706, O4'-phospho-L-tyrosine at 707, O4'-phospho-L-tyrosine at 817
  BDNF:p-5Y-NTRK2 = complex of p-5Y-NTRK2 (ntrk2), BDNF homodimer
  BDNF homodimer = complex of 2 BDNF
  NTF4:p-5Y-NTRK2 homodimer = complex of p-5Y-NTRK2 (ntrk2), NTF4:p-5Y-NTRK2
  NTF4:p-5Y-NTRK2 = complex of p-5Y-NTRK2 (ntrk2), NTF4 homodimer
  NTF4 homodimer = complex of 2 NTF4
  NTF3:p-5Y-NTRK3 homodimer:PI3K = complex of PIK3CA:PIK3R1, NTF3:p-5Y-NTRK3 homodimer
  NTF3:p-5Y-NTRK3 homodimer = complex of NTF3 homodimer, 2 Ghost homologue of p-5Y-NTRK3
  NTF3 homodimer = complex of 2 NTF3
PMID: 15526160, 12670391, 16612002, 10722704, 16483568, 19411071, 15059917, 9687533, 11353842, 15863030, 21827948, 10648629, 12660731, 7543144, 1374684, 11520784, 8621607, 9739761, 2466336, 1381348, 19805105
Follows, from another pathway: PI3K binds ICOS; PI3K binds to EGF:EGFR:GRB2:GAB1; Activated FGFR1:p-FRS2:GRB2:GAB1:PI3KR1 binds PIK3CA; Activated FGFR1:p-FRS2:p-PPTN11:GRB2:GAB1:PIK3R1 binds PIK3CA; Activated FGFR2:p-FRS2:GRB2:GAB1:PI3KR1 binds PIK3CA; Activated FGFR2:p-FRS2:p-PPTN11:GRB2:GAB1:PIK3R1 binds PIK3CA; Activated FGFR3:p-FRS2:GRB2:GAB1:PI3KR1 binds PIK3CA; Activated FGFR3:p-FRS2:p-PPTN11:GRB2:GAB1:PIK3R1 binds PIK3CA; Activated FGFR4:p-FRS2:GRB2:GAB1:PI3KR1 binds PIK3CA; Activated FGFR4:p-FRS2:p-PPTN11:GRB2:GAB1:PIK3R1binds PIK3CA; Active IRS recruits PI3K to the plasma membrane and activates it; PI3-kinase binds to the active receptor; Direct recruitment of PI3K to p-KIT; Binding of PI3K to GRB2:GAB1 in complex with phosphorylated heterodimer of ERBB2 and EGFR; Binding of p85 subunit of PI3K (PIK3R1) to p-ERBB4cyt1 homodimers; PI4P is phosphorylated to PI(4,5)P2 by PIP5K1A-C at the plasma membrane; PI5P is phosphorylated to PI(4,5)P2 by PIP4K2 dimers at the plasma membrane
Followed by: step 3
Leads on, in another pathway, to: PTEN dephosphorylates PIP3

Reaction 3: PIP3 recruits PDPK1 to the membrane
Reaction: PDPK1 [cytosol] + PIP3 [plasma membrane] → PDPK1:PIP3 [plasma membrane]
Where:
  PDPK1:PIP3 = complex of PDPK1, PIP3
PMID: 9895304
Follows, from another pathway: PI3K alpha, beta, gamma convert PIP2 to PIP3; CD28 bound PI3K phosphorylates PIP2 to PIP3; PI3K produces PIP3 and other phosphatidyl inositides; VEGFA dimer:p-6Y-VEGFR2 dimer:PI3K phosphorylates PIP2 to PIP3; G beta:gamma activated PI3Kgamma converts PIP2 to PIP3

Reaction 4: PDPK1 binds PIP2
Reaction: PDPK1 [cytosol] + PIP2 [plasma membrane] → PDPK1:PIP2 [plasma membrane]
Where:
  PDPK1:PIP2 = complex of PDPK1, PIP2
PMID: 9895304

Members (sub-pathways included) (126): A0A6I8RF66, A0A803JX40, LOC100485429, areg, bdnf, btc, cd28, cd86, egf, egfr, erbb4, esr1, esr2, fgf1, fgf10, fgf16, fgf19, fgf2, fgf22, fgf23.2, fgf3, fgf4, fgf5, fgf6, fgf8, fgf9, fgfr1, fgfr2, fgfr3, fgfr4, flt3, frk, frs2, fyn, gab1, gab2, gatad2a, gatad2b, grb2, hbegf, hdac1, hdac2, hgf, insr, irs1, kit, kitlg, kl, klb, lck, mbd3, met, mkrn1, mta1, mta2, ntf3, ntf4, ntrk2, otud3, pdgfb, pdgfra, pdgfrb, pdpk1, pik3ca, pik3cb, pik3cg, pik3r1, pik3r2, pik3r3, pik3r5, pik3r6, pip4k2a, pip4k2b, pip5k1b, pip5k1c, ppp2ca, ppp2cb, ppp2r1a, ppp2r1b, ppp2r5a, ppp2r5b, ppp2r5c, ppp2r5e, prex2, psma1, psma2, psma3, psma4, psma5, psma6, psma7, psmb1, psmb2, psmc1, psmc2, psmc3, psmc4, psmc5, psmc6, psmd1, psmd11, psmd12, psmd13, psmd14, psmd2, psmd3, psmd6, psmd7, psmd8, pten, ptpn11, rac2, rbbp4, rbbp7, rhog, rnf146, rps27a, sall4, src, strn, stub1, tgfa, uba52, ubc, usp7, wwp2

Pathway: PI3K/AKT Signaling
Reactome R-XTR-1257604; GO: positive regulation of phosphatidylinositol 3-kinase/protein kinase B signal transduction (GO:0051897)

Parent pathway: Intracellular signaling by second messengers
Contains the pathways:
- Negative regulation of the PI3K/AKT network
- PTEN Regulation

PMID: 17604717